# Protein translocation > chloroplast > thylakoid membrane Sec1 translocation system

Organism: Capsicum annuum
Source: MapMan bin assignment (PLAZA 5.0)

Protein translocation > chloroplast > thylakoid membrane Sec1 translocation system > component SecA1 (1):
- CAN.G100.59

Protein translocation > chloroplast > thylakoid membrane Sec1 translocation system > component SecY1 (1):
- CAN.G584.40

Protein translocation > chloroplast > thylakoid membrane Sec1 translocation system > component SecE1 (1):
- CAN.G490.15

Identifier: 23.1.5
Parent bin: Protein translocation > chloroplast
Child terms with annotated genes: Protein translocation > chloroplast > thylakoid membrane Sec1 translocation system > component SecA1 (1); Protein translocation > chloroplast > thylakoid membrane Sec1 translocation system > component SecY1 (1); Protein translocation > chloroplast > thylakoid membrane Sec1 translocation system > component SecE1 (1)
